Organism: Syphacia muris. Proteins placed by automatic annotation (unreviewed entries).

Sub-pathway: CDP-diacylglycerol from sn-glycerol 3-phosphate
Step 3 of 3: phosphatidate cytidylyltransferase (EC 2.7.7.41). Genes: A0A0N5AVR1, A0A0N5AWB6
  a 1,2-diacyl-sn-glycero-3-phosphate + CTP + H(+) = a CDP-1,2-diacyl-sn-glycerol + diphosphate [RHEA:16229]

Pathway: CDP-diacylglycerol biosynthesis (phospholipid metabolism) in Syphacia muris.
